Transport reactions in the metabolic network rhea_CHLAA of Chloroflexus aurantiacus (strain ATCC 29366 / DSM 635 / J-10-fl)

- fluoride [generic compartment 1] <=> fluoride [generic compartment 2]. Genes: Caur_2471
